Pathway: Phenylalanine, tyrosine and tryptophan biosynthesis - Granulibacter bethesdensis NIH3.1
KEGG pathway gbc00400
Organism: Granulibacter bethesdensis NIH3.1 (Prokaryotes > Bacteria > Alphaproteobacteria > Granulibacter)
Projected from a reference pathway through KEGG orthologs, so not all of it need apply to this organism.
Class: Metabolism > Amino acid metabolism

Shikimate pathway, phosphoenolpyruvate + erythrose-4P => chorismate (module M00022, complete in this genome):
1) Phosphoenolpyruvate + D-Erythrose 4-phosphate => 2-Dehydro-3-deoxy-D-arabino-heptonate 7-phosphate. Phosphoenolpyruvate + D-Erythrose 4-phosphate + H2O <=> 2-Dehydro-3-deoxy-D-arabino-heptonate 7-phosphate + Orthophosphate (R01826, EC 2.5.1.54). Catalysed by 3-deoxy-7-phosphoheptulonate synthase: GbCGDNIH3_1420.
2) 2-Dehydro-3-deoxy-D-arabino-heptonate 7-phosphate => 3-Dehydroquinate. 2-Dehydro-3-deoxy-D-arabino-heptonate 7-phosphate <=> 3-Dehydroquinate + Orthophosphate (R03083, EC 4.2.3.4). Catalysed by shikimate kinase / 3-dehydroquinate synthase: GbCGDNIH3_0616.
3) 3-Dehydroquinate <=> 3-Dehydroshikimate. 3-Dehydroquinate <=> 3-Dehydroshikimate + H2O (R03084, EC 4.2.1.10). Catalysed by 3-dehydroquinate dehydratase II: GbCGDNIH3_1959.
4) 3-Dehydroshikimate <=> Shikimate. Shikimate + NADP+ <=> 3-Dehydroshikimate + NADPH + H+ (R02413, EC 1.1.1.25). Catalysed by shikimate dehydrogenase: GbCGDNIH3_2144.
5) Shikimate => Shikimate 3-phosphate. ATP + Shikimate <=> ADP + Shikimate 3-phosphate (R02412, EC 2.7.1.71). Catalysed by shikimate kinase / 3-dehydroquinate synthase: GbCGDNIH3_0616.
6) Shikimate 3-phosphate <=> 5-O-(1-Carboxyvinyl)-3-phosphoshikimate. Phosphoenolpyruvate + Shikimate 3-phosphate <=> Orthophosphate + 5-O-(1-Carboxyvinyl)-3-phosphoshikimate (R03460, EC 2.5.1.19). Catalysed by 3-phosphoshikimate 1-carboxyvinyltransferase: GbCGDNIH3_2025.
7) 5-O-(1-Carboxyvinyl)-3-phosphoshikimate => Chorismate. 5-O-(1-Carboxyvinyl)-3-phosphoshikimate <=> Chorismate + Orthophosphate (R01714, EC 4.2.3.5). Catalysed by chorismate synthase: GbCGDNIH3_0224.

Tryptophan biosynthesis, chorismate => tryptophan (module M00023, complete in this genome):
1) Chorismate => Anthranilate. Chorismate + Ammonia <=> Anthranilate + Pyruvate + H2O (R00985, EC 4.1.3.27). Catalysed by anthranilate synthase component I: GbCGDNIH3_0824; anthranilate synthase component II: GbCGDNIH3_0821. Alternatively: Chorismate + L-Glutamine <=> Anthranilate + Pyruvate + L-Glutamate (R00986, EC 4.1.3.27). Catalysed by anthranilate synthase component I: GbCGDNIH3_0824; anthranilate synthase component II: GbCGDNIH3_0821.
2) Anthranilate <=> N-(5-Phospho-D-ribosyl)anthranilate. N-(5-Phospho-D-ribosyl)anthranilate + Diphosphate <=> Anthranilate + 5-Phospho-alpha-D-ribose 1-diphosphate (R01073, EC 2.4.2.18). Catalysed by anthranilate phosphoribosyltransferase: GbCGDNIH3_0820.
3) N-(5-Phospho-D-ribosyl)anthranilate <=> 1-(2-Carboxyphenylamino)-1-deoxy-D-ribulose 5-phosphate (R03509, EC 5.3.1.24). Catalysed by phosphoribosylanthranilate isomerase: GbCGDNIH3_2017.
4) 1-(2-Carboxyphenylamino)-1-deoxy-D-ribulose 5-phosphate <=> Indoleglycerol phosphate. 1-(2-Carboxyphenylamino)-1-deoxy-D-ribulose 5-phosphate <=> Indoleglycerol phosphate + CO2 + H2O (R03508, EC 4.1.1.48). Catalysed by indole-3-glycerol phosphate synthase: GbCGDNIH3_0819.
5) Indoleglycerol phosphate <=> L-Tryptophan. L-Serine + Indoleglycerol phosphate <=> L-Tryptophan + D-Glyceraldehyde 3-phosphate + H2O (R02722, EC 4.2.1.20). Catalysed by tryptophan synthase alpha chain: GbCGDNIH3_2014; tryptophan synthase beta chain: GbCGDNIH3_2015.

Tyrosine biosynthesis, chorismate => arogenate => tyrosine (module M00040, partly present):
1) Chorismate <=> Prephenate (R01715, EC 5.4.99.5). Catalysed by chorismate mutase / prephenate dehydratase: GbCGDNIH3_0141.
2) Prephenate => L-Arogenate. Reaction R01731. No gene is listed for this step.
3) L-Arogenate => L-Tyrosine. L-Arogenate + NAD+ <=> L-Tyrosine + CO2 + NADH + H+ (R00732, EC 1.3.1.43). Catalysed by cyclohexadieny/prephenate dehydrogenase: GbCGDNIH3_0139.

Further reactions:
* Prephenate => Phenylpyruvate. Prephenate <=> Phenylpyruvate + H2O + CO2 (R01373, EC 4.2.1.51). Catalysed by prephenate dehydratase: GbCGDNIH3_1994; chorismate mutase / prephenate dehydratase: GbCGDNIH3_0141.
* Phenylpyruvate <=> L-Phenylalanine. L-Phenylalanine + 2-Oxoglutarate <=> Phenylpyruvate + L-Glutamate (R00694, EC 2.6.1.1, 2.6.1.9). Catalysed by aspartate aminotransferase: GbCGDNIH3_0715, GbCGDNIH3_0716; histidinol-phosphate aminotransferase: GbCGDNIH3_0140.
* Prephenate <=> 3-(4-Hydroxyphenyl)pyruvate. Prephenate + NAD+ <=> 3-(4-Hydroxyphenyl)pyruvate + CO2 + NADH + H+ (R01728, EC 1.3.1.12). Catalysed by cyclohexadieny/prephenate dehydrogenase: GbCGDNIH3_0139.
* 3-(4-Hydroxyphenyl)pyruvate <=> L-Tyrosine. L-Tyrosine + 2-Oxoglutarate <=> 3-(4-Hydroxyphenyl)pyruvate + L-Glutamate (R00734, EC 2.6.1.1, 2.6.1.9). Catalysed by aspartate aminotransferase: GbCGDNIH3_0715, GbCGDNIH3_0716; histidinol-phosphate aminotransferase: GbCGDNIH3_0140.
* L-Arogenate => L-Phenylalanine. L-Arogenate <=> L-Phenylalanine + H2O + CO2 (R00691, EC 4.2.1.51). Catalysed by prephenate dehydratase: GbCGDNIH3_1994; chorismate mutase / prephenate dehydratase: GbCGDNIH3_0141.
* Chorismate => 3-Hydroxybenzoate. Chorismate <=> 3-Hydroxybenzoate + Pyruvate (R10597, EC 4.1.3.45). Catalysed by chorismate lyase / 3-hydroxybenzoate synthase: GbCGDNIH3_0917.
* Indoleglycerol phosphate <=> Indole. Indoleglycerol phosphate <=> Indole + D-Glyceraldehyde 3-phosphate (R02340, EC 4.2.1.20). Catalysed by tryptophan synthase alpha chain: GbCGDNIH3_2014; tryptophan synthase beta chain: GbCGDNIH3_2015.
* Indole => L-Tryptophan. L-Serine + Indole <=> L-Tryptophan + H2O (R00674, EC 4.2.1.20). Catalysed by tryptophan synthase alpha chain: GbCGDNIH3_2014; tryptophan synthase beta chain: GbCGDNIH3_2015.

Modules complete in this genome:
* Shikimate pathway, phosphoenolpyruvate + erythrose-4P => chorismate (M00022)
* Tryptophan biosynthesis, chorismate => tryptophan (M00023)
